Pathway: Pyrimidine metabolism - Papaver somniferum (opium poppy)
KEGG pathway psom00240
Organism: Papaver somniferum (opium poppy) (Eukaryotes > Plants > Eudicots > Poppy family)
Derived from the reference map by orthology, which does not show that the pathway is active here.
Class: Metabolism > Nucleotide metabolism

## Pyrimidine degradation, uracil => beta-alanine, thymine => 3-aminoisobutanoate (module M00046, complete in this genome)
Step 1: Uracil <=> 5,6-Dihydrouracil. 5,6-Dihydrouracil + NADP+ <=> Uracil + NADPH + H+ (R00978, EC 1.3.1.2). Catalysed by dihydropyrimidine dehydrogenase (NADP+): 113310494, 113322337.
Step 2: 5,6-Dihydrouracil <=> 3-Ureidopropionate. 5,6-Dihydrouracil + H2O <=> 3-Ureidopropionate (R02269, EC 3.5.2.2). Catalysed by dihydropyrimidinase: 113346056, 113307880, 113320889.
Step 3: 3-Ureidopropionate => beta-Alanine. 3-Ureidopropionate + H2O <=> beta-Alanine + CO2 + Ammonia (R00905, EC 3.5.1.6). Catalysed by beta-ureidopropionase: 113294104, 113289398.
Step 4: New starting compound: Thymine <=> (R)-5,6-Dihydrothymine. (R)-5,6-Dihydrothymine + NADP+ <=> Thymine + NADPH + H+ (R01415, EC 1.3.1.2). Catalysed by dihydropyrimidine dehydrogenase (NADP+): 113310494, 113322337.
Step 5: (R)-5,6-Dihydrothymine <=> (R)-3-Ureidoisobutyrate. (R)-5,6-Dihydrothymine + H2O <=> (R)-3-Ureidoisobutyrate (R03055, EC 3.5.2.2). Catalysed by dihydropyrimidinase: 113346056, 113307880, 113320889.
Step 6: (R)-3-Ureidoisobutyrate => (R)-3-Amino-2-methylpropanoate. (R)-3-Ureidoisobutyrate + H2O <=> (R)-3-Amino-2-methylpropanoate + CO2 + Ammonia (R04666, EC 3.5.1.6). Catalysed by beta-ureidopropionase: 113294104, 113289398.

## Pyrimidine deoxyribonucleotide biosynthesis, UDP => dTTP (module M00938, complete in this genome)
Step 1: UDP => dUDP. dUDP + Thioredoxin disulfide + H2O <=> Thioredoxin + UDP (R02018, EC 1.17.4.1). Catalysed by ribonucleoside-diphosphate reductase subunit M1: 113283524, 113287118, 113357203; ribonucleoside-diphosphate reductase subunit M2: 113276634, 113281533, 113355342.
Step 2: dUDP <=> dUTP. ATP + dUDP <=> ADP + dUTP (R02331, EC 2.7.4.6). Catalysed by nucleoside-diphosphate kinase: 113296590, 113297275, 113302576, 113313755, 113281551, 113299212, 113276495, 113358472, 113326226, 113314362, 113335377, 113353876.
Step 3: dUTP => dUMP. dUTP + H2O <=> dUMP + Diphosphate (R02100, EC 3.6.1.23). Catalysed by dUTP diphosphatase: 113333798, 113319143, 113331580.
Step 4: dUMP => dTMP. dUMP + 5,10-Methylenetetrahydrofolate <=> Dihydrofolate + dTMP (R02101, EC 2.1.1.45). Catalysed by dihydrofolate reductase / thymidylate synthase: 113323259, 113307581, 113285996.
Step 5: dTMP => dTDP. ATP + dTMP <=> ADP + dTDP (R02094, EC 2.7.4.9). Catalysed by dTMP kinase: 113324951, 113290206, 113325417, 113354221, 113357479.
Step 6: dTDP <=> dTTP. ATP + dTDP <=> ADP + dTTP (R02093, EC 2.7.4.6). Catalysed by nucleoside-diphosphate kinase: 113296590, 113297275, 113302576, 113313755, 113281551, 113299212, 113276495, 113358472, 113326226, 113314362, 113335377, 113353876.

## Pyrimidine ribonucleotide biosynthesis, UMP => UDP/UTP,CDP/CTP (module M00052, complete in this genome)
Step 1: UMP <=> UDP. ATP + UMP <=> ADP + UDP (R00158, EC 2.7.4.14, 2.7.4.22). Catalysed by uridylate kinase: 113289783, 113300256; UMP-CMP kinase: 113309004, 113313781, 113302085, 113275240, 113302431, 113355676, 113359213.
Step 2: UDP <=> UTP. ATP + UDP <=> ADP + UTP (R00156, EC 2.7.4.6). Catalysed by nucleoside-diphosphate kinase: 113296590, 113297275, 113302576, 113313755, 113281551, 113299212, 113276495, 113358472, 113326226, 113314362, 113335377, 113353876.
Step 3: UTP => CTP. ATP + UTP + Ammonia <=> ADP + Orthophosphate + CTP (R00571, EC 6.3.4.2). Catalysed by CTP synthase: 113308914, 113333112, 113289848, 113333219, 113346865. Alternatively: ATP + UTP + L-Glutamine + H2O <=> ADP + Orthophosphate + CTP + L-Glutamate (R00573, EC 6.3.4.2). Catalysed by CTP synthase: 113308914, 113333112, 113289848, 113333219, 113346865.
Step 4: CTP <=> CDP. ATP + CDP <=> ADP + CTP (R00570, EC 2.7.4.6). Catalysed by nucleoside-diphosphate kinase: 113296590, 113297275, 113302576, 113313755, 113281551, 113299212, 113276495, 113358472, 113326226, 113314362, 113335377, 113353876.

## Deoxyribonucleotide biosynthesis, ADP/GDP/CDP/UDP => dATP/dGTP/dCTP/dUTP (module M00053, complete in this genome)
Step 1: ADP => dADP. dADP + Thioredoxin disulfide + H2O <=> Thioredoxin + ADP (R02017, EC 1.17.4.1). Catalysed by ribonucleoside-diphosphate reductase subunit M1: 113283524, 113287118, 113357203; ribonucleoside-diphosphate reductase subunit M2: 113276634, 113281533, 113355342.
Step 2: dADP => dATP. ATP + dADP <=> ADP + dATP (R01137, EC 2.7.4.6). Catalysed by nucleoside-diphosphate kinase: 113296590, 113297275, 113302576, 113313755, 113281551, 113299212, 113276495, 113358472, 113326226, 113314362, 113335377, 113353876.
Step 3: New starting compound: GDP => dGDP. dGDP + Thioredoxin disulfide + H2O <=> GDP + Thioredoxin (R02019, EC 1.17.4.1). Catalysed by ribonucleoside-diphosphate reductase subunit M1: 113283524, 113287118, 113357203; ribonucleoside-diphosphate reductase subunit M2: 113276634, 113281533, 113355342.
Step 4: dGDP => dGTP. ATP + dGDP <=> ADP + dGTP (R01857, EC 2.7.4.6). Catalysed by nucleoside-diphosphate kinase: 113296590, 113297275, 113302576, 113313755, 113281551, 113299212, 113276495, 113358472, 113326226, 113314362, 113335377, 113353876.
Step 5: New starting compound: CDP => dCDP. dCDP + Thioredoxin disulfide + H2O <=> Thioredoxin + CDP (R02024, EC 1.17.4.1). Catalysed by ribonucleoside-diphosphate reductase subunit M1: 113283524, 113287118, 113357203; ribonucleoside-diphosphate reductase subunit M2: 113276634, 113281533, 113355342.
Step 6: dCDP <=> dCTP. ATP + dCDP <=> ADP + dCTP (R02326, EC 2.7.4.6). Catalysed by nucleoside-diphosphate kinase: 113296590, 113297275, 113302576, 113313755, 113281551, 113299212, 113276495, 113358472, 113326226, 113314362, 113335377, 113353876.
Step 7: New starting compound: UDP => dUDP. Reaction R02018 (113283524, 113287118, 113357203, 113276634, 113281533, 113355342), as in step 1 of module M00938.
Step 8: dUDP <=> dUTP. Reaction R02331 (113296590, 113297275, 113302576, 113313755, 113281551, 113299212, 113276495, 113358472, 113326226, 113314362, 113335377, 113353876), as in step 2 of module M00938.

## Further reactions
L-Glutamine => Carbamoyl phosphate. 2 ATP + L-Glutamine + HCO3- + H2O <=> 2 ADP + Orthophosphate + L-Glutamate + Carbamoyl phosphate (R00575, EC 6.3.5.5). Catalysed by carbamoyl-phosphate synthase large subunit: 113304378; carbamoyl-phosphate synthase small subunit: 113299348, 113284020, 113315818, 113358614.
Carbamoyl phosphate => N-Carbamoyl-L-aspartate. Carbamoyl phosphate + L-Aspartate <=> Orthophosphate + N-Carbamoyl-L-aspartate (R01397, EC 2.1.3.2). Catalysed by aspartate carbamoyltransferase catalytic subunit: 113282852, 113296622.
N-Carbamoyl-L-aspartate <=> (S)-Dihydroorotate. (S)-Dihydroorotate + H2O <=> N-Carbamoyl-L-aspartate (R01993, EC 3.5.2.3). Catalysed by dihydroorotase: 113275118, 113306846.
(S)-Dihydroorotate <=> Orotate. (S)-Dihydroorotate + Quinone <=> Orotate + Hydroquinone (R01868, EC 1.3.5.2). Catalysed by dihydroorotate dehydrogenase: 113306916, 113311096, 113309557, 113299591, 113303368.
Orotate + 5-Phospho-alpha-D-ribose 1-diphosphate <=> Orotidine 5'-phosphate. Orotidine 5'-phosphate + Diphosphate <=> Orotate + 5-Phospho-alpha-D-ribose 1-diphosphate (R01870, EC 2.4.2.10). Catalysed by uridine monophosphate synthetase: 113310433, 113321348.
Orotidine 5'-phosphate => UMP. Orotidine 5'-phosphate <=> UMP + CO2 (R00965, EC 4.1.1.23). Catalysed by uridine monophosphate synthetase: 113310433, 113321348.
Uracil => UMP. UMP + Diphosphate <=> Uracil + 5-Phospho-alpha-D-ribose 1-diphosphate (R00966, EC 2.4.2.9). Catalysed by uracil phosphoribosyltransferase: 113310957, 113344557.
UMP => Uridine. UMP + H2O <=> Uridine + Orthophosphate (R00963, EC 3.1.3.5). Catalysed by 5'-nucleotidase: 113320210; 5'/3'-nucleotidase: 113333299, 113318309, 113295615.
Uridine => UMP. ATP + Uridine <=> ADP + UMP (R00964, EC 2.7.1.48). Catalysed by uridine kinase: 113281917, 113298491, 113301618, 113275695, 113302992, 113342105, 113281498, 113288230, 113276593.
Uracil <=> Pseudouridine 5'-phosphate. Uracil + D-Ribose 5-phosphate <=> Pseudouridine 5'-phosphate + H2O (R01055, EC 4.2.1.70). Catalysed by pseudouridylate synthase: 113348462, 113348901.
Uridine => UMP. UTP + Uridine <=> UDP + UMP (R00967). Catalysed by uridine kinase: 113281917, 113298491, 113301618, 113275695, 113302992, 113342105, 113281498, 113288230, 113276593.
Uridine => UMP. GTP + Uridine <=> GDP + UMP (R00968, EC 2.7.1.48). Catalysed by uridine kinase: 113281917, 113298491, 113301618, 113275695, 113302992, 113342105, 113281498, 113288230, 113276593.
Uridine => UMP. ITP + Uridine <=> IDP + UMP (R00970). Catalysed by uridine kinase: 113281917, 113298491, 113301618, 113275695, 113302992, 113342105, 113281498, 113288230, 113276593.
Uridine => Uracil. Uridine + H2O <=> Uracil + D-Ribose (R01080, EC 3.2.2.3). Catalysed by uridine nucleosidase: 113319804, 113321759, 113314130, 113329432.
Uridine => UMP. dGTP + Uridine <=> dGDP + UMP (R01880). Catalysed by uridine kinase: 113281917, 113298491, 113301618, 113275695, 113302992, 113342105, 113281498, 113288230, 113276593.
Uridine => UMP. dTTP + Uridine <=> dTDP + UMP (R02097). Catalysed by uridine kinase: 113281917, 113298491, 113301618, 113275695, 113302992, 113342105, 113281498, 113288230, 113276593.
Uridine => UMP. dCTP + Uridine <=> dCDP + UMP (R02327). Catalysed by uridine kinase: 113281917, 113298491, 113301618, 113275695, 113302992, 113342105, 113281498, 113288230, 113276593.
Uridine => UMP. dUTP + Uridine <=> dUDP + UMP (R02332). Catalysed by uridine kinase: 113281917, 113298491, 113301618, 113275695, 113302992, 113342105, 113281498, 113288230, 113276593.
UDP => UMP. UDP + H2O <=> UMP + Orthophosphate (R00155, EC 3.6.1.5). Catalysed by apyrase: 113272711, 113281677, 113320151; apyrase: 113330582, 113357165, 113289759.
dUMP => dUDP. ATP + dUMP <=> ADP + dUDP (R02098, EC 2.7.4.9). Catalysed by dTMP kinase: 113324951, 113290206, 113325417, 113354221, 113357479.
dUMP => Deoxyuridine. dUMP + H2O <=> Deoxyuridine + Orthophosphate (R02102, EC 3.1.3.5, 3.1.3.89). Catalysed by 5'-nucleotidase: 113320210; 5'/3'-nucleotidase: 113333299, 113318309, 113295615; 5'-deoxynucleotidase: 113298470, 113302971, 113277784, 113355977.
Deoxyuridine => dUMP. ATP + Deoxyuridine <=> ADP + dUMP (R02099, EC 2.7.1.21). Catalysed by thymidine kinase: 113288115, 113321990, 113308003.
dTMP => Thymidine. dTMP + H2O <=> Thymidine + Orthophosphate (R01569, EC 3.1.3.5, 3.1.3.89). Catalysed by 5'-nucleotidase: 113320210; 5'/3'-nucleotidase: 113333299, 113318309, 113295615; 5'-deoxynucleotidase: 113298470, 113302971, 113277784, 113355977.
Thymidine => dTMP. ATP + Thymidine <=> ADP + dTMP (R01567, EC 2.7.1.21). Catalysed by thymidine kinase: 113288115, 113321990, 113308003.
dTDP => dTMP. dTDP + H2O <=> dTMP + Orthophosphate (R02092, EC 3.6.1.5). Catalysed by apyrase: 113272711, 113281677, 113320151; apyrase: 113330582, 113357165, 113289759.
dTTP => dTDP. dTTP + H2O <=> dTDP + Orthophosphate (R02095, EC 3.6.1.5). Catalysed by apyrase: 113272711, 113281677, 113320151; apyrase: 113330582, 113357165, 113289759.
dTTP => dTMP. dTTP + H2O <=> dTMP + Diphosphate (R11323, EC 3.6.1.9). Catalysed by ectonucleotide pyrophosphatase/phosphodiesterase family member 1/3: 113295221.
UTP => UDP. UTP + H2O <=> UDP + Orthophosphate (R00159, EC 3.6.1.5). Catalysed by apyrase: 113272711, 113281677, 113320151; apyrase: 113330582, 113357165, 113289759.
UTP => UMP. UTP + H2O <=> UMP + Diphosphate (R00662, EC 3.6.1.9). Catalysed by ectonucleotide pyrophosphatase/phosphodiesterase family member 1/3: 113295221.
CTP => CMP. CTP + H2O <=> CMP + Diphosphate (R00515, EC 3.6.1.9). Catalysed by ectonucleotide pyrophosphatase/phosphodiesterase family member 1/3: 113295221.
Cytidine => CMP. ATP + Cytidine <=> ADP + CMP (R00513, EC 2.7.1.48). Catalysed by uridine kinase: 113281917, 113298491, 113301618, 113275695, 113302992, 113342105, 113281498, 113288230, 113276593.
CMP => Cytidine. CMP + H2O <=> Cytidine + Orthophosphate (R00511, EC 3.1.3.5, 3.1.3.91). Catalysed by 5'-nucleotidase: 113320210; 5'/3'-nucleotidase: 113333299, 113318309, 113295615; 7-methylguanosine nucleotidase: 113313157.
Cytidine => CMP. UTP + Cytidine <=> UDP + CMP (R00516). Catalysed by uridine kinase: 113281917, 113298491, 113301618, 113275695, 113302992, 113342105, 113281498, 113288230, 113276593.
CMP <=> CDP. ATP + CMP <=> ADP + CDP (R00512, EC 2.7.4.14). Catalysed by UMP-CMP kinase: 113309004, 113313781, 113302085, 113275240, 113302431, 113355676, 113359213.
CDP => CMP. CDP + H2O <=> CMP + Orthophosphate (R00514, EC 3.6.1.5). Catalysed by apyrase: 113272711, 113281677, 113320151; apyrase: 113330582, 113357165, 113289759.
dCTP => dCMP. dCTP + H2O <=> dCMP + Diphosphate (R01668, EC 3.6.1.12). Catalysed by dCTP diphosphatase: 113314244, 113314253, 113314261, 113283876.
dCMP => dUMP. dCMP + H2O <=> dUMP + Ammonia (R01663, EC 3.5.4.12). Catalysed by dCMP deaminase: 113274379, 113277296.
dCMP => Deoxycytidine. dCMP + H2O <=> Deoxycytidine + Orthophosphate (R01664, EC 3.1.3.5, 3.1.3.89). Catalysed by 5'-nucleotidase: 113320210; 5'/3'-nucleotidase: 113333299, 113318309, 113295615; 5'-deoxynucleotidase: 113298470, 113302971, 113277784, 113355977.
dCMP <=> dCDP. ATP + dCMP <=> ADP + dCDP (R01665, EC 2.7.4.14). Catalysed by UMP-CMP kinase: 113309004, 113313781, 113302085, 113275240, 113302431, 113355676, 113359213.
2'-Deoxy-5-hydroxymethylcytidine-5'-diphosphate => 2'-Deoxy-5-hydroxymethylcytidine-5'-triphosphate. 2'-Deoxy-5-hydroxymethylcytidine-5'-diphosphate + ATP <=> 2'-Deoxy-5-hydroxymethylcytidine-5'-triphosphate + ADP (R00139, EC 2.7.4.6). Catalysed by nucleoside-diphosphate kinase: 113296590, 113297275, 113302576, 113313755, 113281551, 113299212, 113276495, 113358472, 113326226, 113314362, 113335377, 113353876.
Deoxycytidine => Deoxyuridine. Deoxycytidine + H2O <=> Deoxyuridine + Ammonia (R02485, EC 3.5.4.5). Catalysed by cytidine deaminase: 113295165, 113318372.
Cytidine => CMP. GTP + Cytidine <=> GDP + CMP (R00517, EC 2.7.1.48). Catalysed by uridine kinase: 113281917, 113298491, 113301618, 113275695, 113302992, 113342105, 113281498, 113288230, 113276593.
Cytidine => CMP. dATP + Cytidine <=> dADP + CMP (R01548). Catalysed by uridine kinase: 113281917, 113298491, 113301618, 113275695, 113302992, 113342105, 113281498, 113288230, 113276593.
Cytidine => Uridine. Cytidine + H2O <=> Uridine + Ammonia (R01878, EC 3.5.4.5). Catalysed by cytidine deaminase: 113295165, 113318372.
Cytidine => CMP. dGTP + Cytidine <=> dGDP + CMP (R02091). Catalysed by uridine kinase: 113281917, 113298491, 113301618, 113275695, 113302992, 113342105, 113281498, 113288230, 113276593.
Cytidine => CMP. dCTP + Cytidine <=> dCDP + CMP (R02371). Catalysed by uridine kinase: 113281917, 113298491, 113301618, 113275695, 113302992, 113342105, 113281498, 113288230, 113276593.
Cytidine => CMP. dUTP + Cytidine <=> dUDP + CMP (R02372). Catalysed by uridine kinase: 113281917, 113298491, 113301618, 113275695, 113302992, 113342105, 113281498, 113288230, 113276593.
CTP => CDP. CTP + H2O <=> CDP + Orthophosphate (R00569, EC 3.6.1.5). Catalysed by apyrase: 113272711, 113281677, 113320151; apyrase: 113330582, 113357165, 113289759.
3'-UMP => Uridine. 3'-UMP + H2O <=> Uridine + Orthophosphate (R01877, EC 3.1.3.6). Catalysed by 5'/3'-nucleotidase: 113333299, 113318309, 113295615.
3'-CMP => Cytidine. 3'-CMP + H2O <=> Cytidine + Orthophosphate (R02370, EC 3.1.3.6). Catalysed by 5'/3'-nucleotidase: 113333299, 113318309, 113295615.

## Compounds on the reference map, across all species
UDP; DNA; RNA; CMP; CTP; L-Glutamine; UTP; Urea; beta-Alanine; UMP; Uracil; CDP; 5-Phospho-alpha-D-ribose 1-diphosphate; Carbamoyl phosphate; Thymine; Thymidine; 3-Oxopropanoate; dCMP; Orotate; Uridine; (S)-Dihydroorotate; dTDP; dTMP; dUMP; Cytosine; Malonate; 5,6-Dihydrouracil; N-Carbamoyl-L-aspartate; dCTP; dTTP; dUTP; Cytidine; Deoxyuridine; 2-Deoxy-D-ribose 1-phosphate; dCDP; Barbiturate; Deoxycytidine; 3',5'-Cyclic CMP; 3-Hydroxypropanoate; Orotidine 5'-phosphate; Pseudouridine 5'-phosphate; (R)-3-Amino-2-methylpropanoate; dUDP; 3'-UMP; Carbamate; Pseudouridine; Methylmalonate; 2',3'-Cyclic CMP; 2',3'-Cyclic UMP; 5-Methylcytosine; 3-Ureidopropionate; 5-Hydroxymethyldeoxycytidylate; 5-Methylbarbiturate; 3'-CMP; P1,P4-Bis(5'-uridyl) tetraphosphate; 2'-Deoxy-5-hydroxymethylcytidine-5'-diphosphate; 2'-Deoxy-5-hydroxymethylcytidine-5'-triphosphate; 3-Oxo-3-ureidopropanoate; (Z)-3-Ureidoacrylate peracid; (Z)-3-Peroxyaminoacrylate; Aminoacrylate; Ureidoacrylate; 3-Oxo-3-ureidoisobutyrate; (R)-5,6-Dihydrothymine; (R)-3-Ureidoisobutyrate; 3',5'-Cyclic UMP

## Modules complete in this genome
Pyrimidine degradation, uracil => beta-alanine, thymine => 3-aminoisobutanoate (M00046)
Pyrimidine ribonucleotide biosynthesis, UMP => UDP/UTP,CDP/CTP (M00052)
Deoxyribonucleotide biosynthesis, ADP/GDP/CDP/UDP => dATP/dGTP/dCTP/dUTP (M00053)
Pyrimidine deoxyribonucleotide biosynthesis, UDP => dTTP (M00938)

## Related pathways
Pentose phosphate pathway; Arginine biosynthesis; Alanine, aspartate and glutamate metabolism; Valine, leucine and isoleucine degradation; beta-Alanine metabolism
